One subsystem of Path2Models BMID000000141635, a genome-scale metabolic model of Strongylocentrotus purpuratus: 32 reactions and 33 genes.
The model assigns no subsystems; reactions are grouped by the KEGG pathway of their KEGG reaction, so a group may be only a fragment of its pathway. Arrows are two-way because the pipeline did not curate directions.

reaction | equation | compartment | EC | gene rule | PMID
(S)-3-Hydroxybutanoyl-CoA hydro-lyase | H2O + crotonoyl-CoA(4-) ⇌ (S)-3-hydroxybutanoyl-CoA(4-) | intracellular | 4.2.1.-, 4.2.1.116, 4.2.1.17, 4.2.1.55 | echs1 or hadha | -
(S)-3-Hydroxybutanoyl-CoA:NAD+ oxidoreductase | H(+) + NADH(2-) + acetoacetyl-CoA(4-) ⇌ (S)-3-hydroxybutanoyl-CoA(4-) + NAD(+) | intracellular | 1.1.1.157, 1.1.1.211, 1.1.1.35 | hadh | -
2-oxoadipate dehydrogenase complex | CoA + 2-oxoadipate(2-) + NAD(+) ⇌ NADH(2-) + CO(2) + glutaryl-CoA(5-) | intracellular | 1.2.1.52, 1.2.4.2, 1.8.1.4, 2.3.1.61 | 584775 | -
Glutaryl-CoA:(acceptor) 2,3-oxidoreductase (decarboxylating) | CO(2) + crotonoyl-CoA(4-) + a reduced electron-transfer flavoprotein ⇌ Electron-transferring flavoprotein + glutaryl-CoA(5-) | intracellular | 1.3.8.6, 1.3.99.7 | LOC580832 | -
5-Hydroxykynurenamine decarboxy-lyase | H(+) + 5-hydroxy-L-kynurenine ⇌ CO(2) + 5-hydroxykynurenamine | intracellular | 4.1.1.28 | LOC577767 or LOC593847 or LOC757080 or LOC593847 | -
5-Hydroxykynurenamine:oxygen oxidoreductase(deaminating)(flavin-containing) | H2O + 5-hydroxykynurenamine + dioxygen ⇌ NH4(+) + H2O + hydrogen peroxide + quinoline-4,6-diol | intracellular | 1.4.3.4 | LOC583484 or LOC590013 or LOC590198 | -
3-Hydroxykynurenamine:oxygen oxidoreductase(deaminating)(flavin-containing) | dioxygen + 3-Hydroxykynurenamine ⇌ NH4(+) + hydrogen peroxide + quinoline-4,8-diol | intracellular | 1.4.3.4 | LOC583484 or LOC590013 or LOC590198 | -
5-Hydroxytryptamine:oxygen oxidoreductase(deaminating)(flavin-containing) | H(+) + H2O + serotonin + dioxygen ⇌ H(+) + (5-hydroxyindol-3-yl)acetaldehyde + NH4(+) + hydrogen peroxide | intracellular | 1.4.3.21, 1.4.3.22, 1.4.3.4 | LOC583484 or LOC590013 or LOC590198 | -
5-Hydroxyindoleacetaldehyde:NAD+ oxidoreductase | 2 H(+) + NADH(2-) + (5-hydroxyindol-3-yl)acetate ⇌ (5-hydroxyindol-3-yl)acetaldehyde + H2O + NAD(+) | intracellular | 1.2.1.3 | 577648 or LOC580956 or LOC581706 or LOC581754 or LOC583864 or aldh7a1 or LOC754455 | -
5-hydroxyindoleacetaldehyde:oxygen oxidoreductase | H(+) + (5-hydroxyindol-3-yl)acetate + hydrogen peroxide ⇌ (5-hydroxyindol-3-yl)acetaldehyde + H2O + dioxygen | intracellular | 1.2.3.1 | 577648 or LOC580956 or LOC581706 or LOC581754 or LOC583864 or aldh7a1 or LOC754455 | -
R02670 | 2 H(+) + 2 hydrogen peroxide + 2 superoxide + Cinnavalininate ⇌ 2 3-hydroxyanthranilate + 4 dioxygen | intracellular | 1.11.1.21, 1.11.1.6 | LOC548621 | -
3-Hydroxyanthranilate:oxygen 3,4-oxidoreductase (decyclizing) | H(+) + cis,cis-2-amino-3-(3-oxoprop-1-enyl)but-2-enedioate ⇌ 3-hydroxyanthranilate + dioxygen | intracellular | 1.13.11.6 | haao | -
3-Hydroxy-L-kynurenine hydrolase | H2O + 3-hydroxy-L-kynurenine zwitterion ⇌ H(+) + L-alanine zwitterion + 3-hydroxyanthranilate | intracellular | 3.7.1.3 | kynu | -
Formylkynurenine hydrolase | H(+) + N-formylanthranilate + L-alanine zwitterion ⇌ N-formyl-L-kynurenine zwitterion + H2O | intracellular | 3.7.1.3 | kynu | -
L-tryptophan:oxygen 2,3-oxidoreductase (decyclizing) | dioxygen + L-tryptophan zwitterion ⇌ N-formyl-L-kynurenine zwitterion | intracellular | 1.13.11.11, 1.13.11.52 | LOC577419 or tdo2 | -
N-Formyl-L-kynurenine amidohydrolase | H(+) + L-kynurenine zwitterion + formate ⇌ N-formyl-L-kynurenine zwitterion + H2O | intracellular | 3.5.1.9 | LOC100893038 | -
L-Kynurenine hydrolase | H2O + L-kynurenine zwitterion ⇌ H(+) + anthranilate + L-alanine zwitterion | intracellular | 3.7.1.3 | kynu | -
N-Formylanthranilate amidohydrolase | H2O + N-formylanthranilate ⇌ H(+) + anthranilate + formate | intracellular | 3.5.1.9 | LOC100893038 | -
Aryl-formylamine amidohydrolase | H2O + 5-hydroxy-N-formylkynurenine ⇌ H(+) + 5-hydroxy-L-kynurenine + formate | intracellular | 3.5.1.9 | LOC100893038 | -
melatonin:oxygen 2,3-dioxygenase (indole-decyclizing) | melatonin + dioxygen ⇌ N1-acetyl-N2-formyl-5-methoxykynuramine | intracellular | 1.13.11.42, 1.13.11.52 | LOC577419 | -
substrate,reduced-flaboprotein:oxygen oxidoreductase (RH-hydroxylating or -epoxidizing) | H2O + an oxidized flavoprotein + 6-hydroxymelatonin ⇌ melatonin + a reduced flavoprotein + dioxygen | intracellular | 1.14.14.1 | LOC578598 or LOC578655 | -
5-hydroxytryptamine:oxygen 2,3-dioxygenase (indole-decyclizing) | Formyl-5-hydroxykynurenamine ⇌ serotonin + dioxygen | intracellular | 1.13.11.42, 1.13.11.52 | LOC577419 | -
5-hydroxy-L-tryptophan:oxygen 2,3-dioxygenase (indole-decyclizing) | dioxygen + 5-hydroxy-L-tryptophan zwitterion ⇌ 5-hydroxy-N-formylkynurenine | intracellular | 1.13.11.42, 1.13.11.52 | LOC577419 | -
L-Kynurenine,NADPH:oxygen oxidoreductase (3-hydroxylating) | H2O + NADP(+) + 3-hydroxy-L-kynurenine zwitterion ⇌ H(+) + L-kynurenine zwitterion + dioxygen + NADPH | intracellular | 1.14.13.9 | kmo | -
L-Kynurenine:2-oxoglutarate aminotransferase | 2-oxoglutarate + L-kynurenine zwitterion ⇌ 4-(2-aminophenyl)-2,4-dioxobutanoate + L-glutamate | intracellular | 2.6.1.7 | LOC100891652 or LOC592969 or LOC593717 | -
3-Hydroxy-L-kynurenine:2-oxoglutarate aminotransferase | 2-oxoglutarate + 3-hydroxy-L-kynurenine zwitterion ⇌ 4-(2-amino-3-hydroxyphenyl)-2,4-dioxobutanoate + L-glutamate | intracellular | 2.6.1.7 | LOC100891652 or LOC592969 or LOC593717 | -
L-Tryptophan,tetrahydrobiopterin:oxygen oxidoreductase (5-hydroxylating) | 5,6,7,8-tetrahydrobiopterin + dioxygen + L-tryptophan zwitterion ⇌ H2O + D-erythro-7,8-dihydrobiopterin + 5-hydroxy-L-tryptophan zwitterion | intracellular | 1.14.16.4 | LOC578903 | -
5-Hydroxy-L-tryptophan decarboxy-lyase | H(+) + 5-hydroxy-L-tryptophan zwitterion ⇌ CO(2) + serotonin | intracellular | 4.1.1.28 | LOC577767 or LOC593847 or LOC757080 or LOC593847 | -
L-Tryptophan decarboxy-lyase | H(+) + L-tryptophan zwitterion ⇌ CO(2) + tryptaminium | intracellular | 4.1.1.28 | LOC577767 or LOC593847 or LOC757080 or LOC593847 | -
Tryptamine:oxygen oxidoreductase(deaminating) | H(+) + H2O + dioxygen + tryptaminium ⇌ H(+) + NH4(+) + hydrogen peroxide + indole-3-acetaldehyde | intracellular | 1.4.3.21, 1.4.3.22, 1.4.3.4 | LOC583484 or LOC590013 or LOC590198 | -
Indole-3-acetaldehyde:NAD+ oxidoreductase | H2O + indole-3-acetaldehyde + NAD(+) ⇌ 2 H(+) + NADH(2-) + indole-3-acetate | intracellular | 1.2.1.3 | 577648 or LOC580956 or LOC581706 or LOC581754 or LOC583864 or aldh7a1 or LOC754455 | -
Acetyl-CoA:acetyl-CoA C-acetyltransferase | CoA + acetoacetyl-CoA(4-) ⇌ 2 acetyl-CoA(4-) | intracellular | 2.3.1.16, 2.3.1.9 | acat1 or LOC763037 | -

Subsystem: Tryptophan metabolism